L-valine biosynthesis in Haloplanus aerogenes

Class: Amino-acid biosynthesis. Proteins placed by automatic annotation (unreviewed entries).

Sub-pathway: L-valine from pyruvate
Step 1 of 4: acetolactate synthase (EC 2.2.1.6). Genes: ilvB (DU502_10900, A0A3G8QTI3), ilvN (DU502_10895, A0A3G8QWL8)
  2 pyruvate + H(+) = (2S)-2-acetolactate + CO2 [RHEA:25249]
Step 2 of 4: ketol-acid reductoisomerase (NADP(+)) (EC 1.1.1.86); ketol-acid reductoisomerase [NAD(P)(+)] (EC 1.1.1.383); ketol-acid reductoisomerase (NAD(+)) (EC 1.1.1.382). Genes: ilvC (DU502_10890, A0A3G8QVT8)
  (2R)-2,3-dihydroxy-3-methylbutanoate + NADP(+) = (2S)-2-acetolactate + NADPH + H(+) [RHEA:22068]
  (2R,3R)-2,3-dihydroxy-3-methylpentanoate + NADP(+) = (S)-2-ethyl-2-hydroxy-3-oxobutanoate + NADPH + H(+) [RHEA:13493]
  (2R)-2,3-dihydroxy-3-methylbutanoate + NAD(+) = (2S)-2-acetolactate + NADH + H(+) [RHEA:30627]
Step 3 of 4: dihydroxy-acid dehydratase (EC 4.2.1.9). Genes: ilvD (DU502_15015, A0A3G8R0S8)
  (2R)-2,3-dihydroxy-3-methylbutanoate = 3-methyl-2-oxobutanoate + H2O [RHEA:24809]
  (2R,3R)-2,3-dihydroxy-3-methylpentanoate = (S)-3-methyl-2-oxopentanoate + H2O [RHEA:27694]
Step 4 of 4: branched-chain-amino-acid transaminase (EC 2.6.1.42). Genes: ilvE (DU502_02325, A0A3G8QS65)
  L-valine + 2-oxoglutarate = 3-methyl-2-oxobutanoate + L-glutamate [RHEA:24813]
  L-isoleucine + 2-oxoglutarate = (S)-3-methyl-2-oxopentanoate + L-glutamate [RHEA:24801]
  L-leucine + 2-oxoglutarate = 4-methyl-2-oxopentanoate + L-glutamate [RHEA:18321]
